One subsystem of EMBL GEMs Formosa haliotis LMG 28520, a genome-scale metabolic model of Formosa haliotis LMG 28520: 22 reactions and 13 genes.
The model file names no subsystems; reactions are grouped by the subsystem or pathway that their identifiers have in BiGG, VMH, KEGG or MetaCyc, so a group may be only a fragment of its pathway.

reaction | equation | compartment | EC | gene rule | PMID
3-deoxy -D-manno-octulosonic -acid 8-phosphate synthase | D-Arabinose 5-phosphate + H2O + Phosphoenolpyruvate => 3-Deoxy-D-manno-octulosonate 8-phosphate + Phosphate | cytosol | 2.5.1.55 | - | -
3-deoxy-manno-octulosonate-8-phosphatase | H2O + 3-Deoxy-D-manno-octulosonate 8-phosphate => 3-Deoxy-D-manno-2-octulosonate + Phosphate | cytosol | 3.1.3.45 | WP_066225492.1 | -
3-deoxy-manno-octulosonate cytidylyltransferase | CTP + 3-Deoxy-D-manno-2-octulosonate => CMP-3-deoxy-D-manno-octulosonate + Diphosphate | cytosol | 2.7.7.38 | WP_066218574.1 | -
3-deoxy-D-manno-octulosonic acid transferase | CMP-3-deoxy-D-manno-octulosonate + 2,3,2'3'-Tetrakis(beta-hydroxymyristoyl)-D-glucosaminyl-1,6-beta-D-glucosamine 1,4'-bisphosphate => CMP + H+ + KDO-lipid IV(A) | cytosol | 2.4.99.12 | WP_066223836.1 | -
3-deoxy-D-manno-octulosonic acid transferase | CMP-3-deoxy-D-manno-octulosonate + KDO-lipid IV(A) => CMP + H+ + KDO(2)-lipid IV(A) | cytosol | 2.4.99.13 | WP_066223836.1 | -
Endotoxin Synthesis (lauroyl transferase) | Dodecanoyl-ACP (n-C12:0ACP) + KDO(2)-lipid IV(A) => Acyl carrier protein + KDO(2)-lipid IV(A) with laurate | cytosol | 2.3.1.241 | WP_066225632.1 | -
UDP-N-acetylglucosamine acyltransferase | (R)-3-Hydroxytetradecanoyl-[acyl-carrier protein] + UDP-N-acetyl-D-glucosamine <=> Acyl carrier protein + UDP-3-O-(3-hydroxytetradecanoyl)-N-acetylglucosamine | cytosol | 2.3.1.129 | WP_066218036.1 or (WP_007647141.1 and WP_066218036.1) | -
UDP-3-O-acetylglucosamine deacetylase | H2O + UDP-3-O-(3-hydroxytetradecanoyl)-N-acetylglucosamine => Acetate + UDP-3-O-(3-hydroxytetradecanoyl)-D-glucosamine | cytosol | 3.5.1.108 | WP_066218034.1 | -
UDP-3-O-(3-hydroxymyristoyl)glucosamine acyltransferase | (R)-3-Hydroxytetradecanoyl-[acyl-carrier protein] + UDP-3-O-(3-hydroxytetradecanoyl)-D-glucosamine => Acyl carrier protein + H+ + UDP-2,3-bis(3-hydroxytetradecanoyl)glucosamine | cytosol | 2.3.1.191 | WP_066218032.1 | -
Lipid A disaccaride synthase | 2,3-Bis(3-hydroxytetradecanoyl)-beta-D-glucosaminyl 1-phosphate + UDP-2,3-bis(3-hydroxytetradecanoyl)glucosamine => H+ + Lipid A Disaccharide + UDP | cytosol | 2.4.1.182 | WP_066221575.1 | -
Tetraacyldisaccharide 4'kinase | ATP + Lipid A Disaccharide => ADP + H+ + 2,3,2'3'-Tetrakis(beta-hydroxymyristoyl)-D-glucosaminyl-1,6-beta-D-glucosamine 1,4'-bisphosphate | cytosol | 2.7.1.130 | WP_066221317.1 | -
UDP-sugar hydrolase | H2O + UDP-2,3-bis(3-hydroxytetradecanoyl)glucosamine => 2 H+ + 2,3-Bis(3-hydroxytetradecanoyl)-beta-D-glucosaminyl 1-phosphate + UMP | cytosol | 3.6.1.54 | WP_066226015.1 | -
Endotoxin Synthesis (myristoyl transferase) | KDO(2)-lipid IV(A) with laurate + Myristoyl-ACP (n-C14:0ACP) => Acyl carrier protein + KDO(2)-lipid (A) | cytosol | 2.3.1.243 | - | -
Lipid A transport via ABC system (periplasm) | ATP [cytosol] + H2O [cytosol] + KDO(2)-lipid (A) [cytosol] => ADP [cytosol] + H+ [cytosol] + Phosphate [cytosol] + KDO(2)-lipid (A) [periplasm] | several | - | WP_066224527.1 or WP_066224869.1 | -
Lipid A transport via vector (periplasm to extracellular) | KDO(2)-lipid (A) [periplasm] => KDO(2)-lipid (A) [extracellular space] | several | - | - | -
Phosphoethanolamine transferase (c-C16:1) | KDO(2)-lipid (A) + Phosphatidylethanolamine (dihexadec-9enoyl, n-C16:1) => 1,2-Diacyl-sn-glycerol (dihexadec-9-enoyl, n-C16:1) + Phosphoethanolamine KDO(2)-lipid (A) | periplasm | - | - | -
Phosphoethanolamine lipid A transport via vector (periplasm to extracellular) | Phosphoethanolamine KDO(2)-lipid (A) [periplasm] => Phosphoethanolamine KDO(2)-lipid (A) [extracellular space] | several | - | - | -
Phosphoethanolamine transferase (c-C16:1) | KDO(2)-lipid (A) + Phosphatidylethanolamine (dioctadec-11-enoyl, n-C18:1) => 1,2-Diacyl-sn-glycerol (dioctadec-11-enoyl, n-C18:1) + Phosphoethanolamine KDO(2)-lipid (A) | periplasm | - | - | -
Galactosyltransferase LPS O antigen biosynthesis | Undecaprenyl phosphate + UDPgalactose => UMP + Undecaprenyl-diphosphate-galactose | cytosol | - | - | -
Rhamnosyl transferase LPS O antigen biosynthesis | DTDP-L-rhamnose + Undecaprenyl-diphosphate-galactose => DTDP + H+ + Undecaprenyl-diphosphate-galactose-rhamnose | cytosol | - | - | -
Mannosyl transferase LPS O antigen biosynthesis | GDP-D-mannose + Undecaprenyl-diphosphate-galactose-rhamnose => GDP + H+ + Undecaprenyl-diphosphate-galactose-rhamnose-mannose | cytosol | - | - | -
Abequosyl transferase LPS O antigen biosynthesis | Undecaprenyl-diphosphate-galactose-rhamnose-mannose + CDP-abequose => CDP + H+ + Undecaprenyl diphosphate galactose-rhamnose-mannose-abequose | cytosol | - | - | -

Genes: WP_066225632.1, WP_066218574.1, WP_066225492.1, WP_066224527.1, WP_066224869.1, WP_066221575.1, WP_066223836.1, WP_066221317.1, WP_066218032.1, WP_066218036.1, WP_007647141.1, WP_066218034.1, WP_066226015.1

Subsystem: Lipopolysaccharide Biosynthesis / Recycling